# Glutathione metabolism - Trachymyrmex cornetzi
KEGG pathway tcz00480
Organism: Trachymyrmex cornetzi (Eukaryotes > Animals > Insects > Hymenoptera)
The steps and any description are KEGG's general ones. This genome's genes are matched to them by orthology.
Only part of this genome's gene assignments is listed here.
Class: Metabolism > Metabolism of other amino acids

## Glutathione biosynthesis, glutamate => glutathione (module M00118, complete in this genome)
Step 1: L-Glutamate => gamma-L-Glutamyl-L-cysteine. ATP + L-Glutamate + L-Cysteine <=> ADP + Orthophosphate + gamma-L-Glutamyl-L-cysteine (R00894, EC 6.3.2.2). Catalysed by glutamate---cysteine ligase catalytic subunit: Gclc (108760363); glutamate---cysteine ligase regulatory subunit: Gclm (108761923).
Step 2: gamma-L-Glutamyl-L-cysteine => Glutathione. ATP + gamma-L-Glutamyl-L-cysteine + Glycine <=> ADP + Orthophosphate + Glutathione (R00497, EC 6.3.2.3). Catalysed by glutathione synthase: 108758705.

## Further reactions
gamma-L-Glutamyl-L-cysteine => L-Cysteine + 5-Oxoproline. gamma-L-Glutamyl-L-cysteine <=> 5-Oxoproline + L-Cysteine (R02743, EC 4.3.2.9). Catalysed by gamma-glutamylcyclotransferase: 108769292.
5-Oxoproline => L-Glutamate. ATP + 5-Oxoproline + 2 H2O <=> ADP + Orthophosphate + L-Glutamate (R00251, EC 3.5.2.9). Catalysed by 5-oxoprolinase (ATP-hydrolysing): 108760520.
Cys-Gly => Glycine + L-Cysteine. Cys-Gly + H2O <=> L-Cysteine + Glycine (R00899, EC 3.4.11.1, 3.4.11.2). Catalysed by leucyl aminopeptidase: 108767066; aminopeptidase N: 108759280, 108762971; cytosol aminopeptidase: 108758408.
(5-L-Glutamyl)-L-amino acid <=> 5-Oxoproline + L-Amino acid (R03749, EC 4.3.2.9). Catalysed by gamma-glutamylcyclotransferase: 108769292.
Glutathione => Glutathione disulfide. Insulin + 2 Glutathione <=> Reduced insulin + Glutathione disulfide (R02824, EC 1.8.4.2). Catalysed by protein-disulfide reductase (glutathione): 108767085.
R-S-Cysteinylglycine => S-Substituted L-cysteine + Glycine. R-S-Cysteinylglycine + H2O <=> S-Substituted L-cysteine + Glycine (R04951, EC 3.4.11.1, 3.4.11.2). Catalysed by leucyl aminopeptidase: 108767066; aminopeptidase N: 108759280, 108762971; cytosol aminopeptidase: 108758408.
Glutathione => Glutathione disulfide. Protein dithiol + Glutathione disulfide <=> Protein disulfide + 2 Glutathione (R03915, EC 1.8.4.2). Catalysed by protein-disulfide reductase (glutathione): 108767085.
Glutathione <=> Cys-Gly + 5-Oxoproline (R11861, EC 4.3.2.7). Catalysed by glutathione-specific gamma-glutamylcyclotransferase: 108768803.
Glutathione => Glutathione disulfide. 2 Glutathione + ROOH <=> Glutathione disulfide + H2O + ROH (R12578, EC 1.11.1.27). Catalysed by peroxiredoxin 6: Prx6a (108764491).
Spermidine => Spermine. S-Adenosylmethioninamine + Spermidine <=> 5'-Methylthioadenosine + Spermine (R02869, EC 2.5.1.22). Catalysed by spermine synthase: Sms (108762079).
Tryparedoxin => Tryparedoxin disulfide. 2'-Deoxyribonucleoside diphosphate + Tryparedoxin disulfide + H2O <=> Ribonucleoside diphosphate + Tryparedoxin (R08363, EC 1.17.4.1). Catalysed by ribonucleoside-diphosphate reductase subunit M2: RnrS (108770414).
Trypanothione => Trypanothione disulfide. 2'-Deoxyribonucleoside diphosphate + Trypanothione disulfide + H2O <=> Ribonucleoside diphosphate + Trypanothione (R08364, EC 1.17.4.1). Catalysed by ribonucleoside-diphosphate reductase subunit M2: RnrS.
NADP+ => NADPH. Isocitrate + NADP+ <=> 2-Oxoglutarate + CO2 + NADPH + H+ (R00267, EC 1.1.1.42). Catalysed by isocitrate dehydrogenase: Idh (108770177).
NADP+ => NADPH. 6-Phospho-D-gluconate + NADP+ <=> D-Ribulose 5-phosphate + CO2 + NADPH + H+ (R01528, EC 1.1.1.44). Catalysed by 6-phosphogluconate dehydrogenase: Pgd (108770986).
NADP+ => NADPH. beta-D-Glucose 6-phosphate + NADP+ <=> D-Glucono-1,5-lactone 6-phosphate + NADPH + H+ (R02736, EC 1.1.1.363, 1.1.1.49). Catalysed by glucose-6-phosphate 1-dehydrogenase: Zw (108767701).
Putrescine => Spermidine. S-Adenosylmethioninamine + Putrescine <=> 5'-Methylthioadenosine + Spermidine (R01920, EC 2.5.1.16). Catalysed by spermidine synthase: SpdS (108761765).
Cadaverine => Aminopropylcadaverine. S-Adenosylmethioninamine + Cadaverine <=> 5'-Methylthioadenosine + Aminopropylcadaverine (R08359, EC 2.5.1.16). Catalysed by spermidine synthase: SpdS.

## Modules complete in this genome
Glutathione biosynthesis, glutamate => glutathione (M00118)
